Solute transport > carrier-mediated transport > MFS superfamily > small solute transporter (BT1)
Zea mays, MapMan bin assignment (PLAZA 5.0)

Identifier: 24.2.2.5
Parent bin: Solute transport > carrier-mediated transport > MFS superfamily

Genes assigned to this bin (10):
LOC100284909 LOC100216761 LOC100273543 LOC100383245 LOC103644171 LOC103646263 LOC100194280 LOC103632780 Zm00001eb016520 LOC100285065
